L-proline degradation into L-glutamate in Natrinema hispanicum

Class: Amino-acid degradation. Proteins placed by automatic annotation (unreviewed entries).

Sub-pathway: L-glutamate from L-proline
Step 1 of 2: proline dehydrogenase (EC 1.5.5.2). Genes: SAMN04488694_102204 (A0A1G6I694)
  L-proline + a quinone = (S)-1-pyrroline-5-carboxylate + a quinol + H(+) [RHEA:23784]
